Organism: Escherichia coli Nissle 1917
Source: ECOL316435-WGSCyc 22.0 (computationally predicted pathway/genome database)

Reaction steps:
1. S0 + glutathione => S-sulfanylglutathione (EC 1.13.11.18; spontaneous)
2. S-sulfanylglutathione + 4 Fe3+ + 3 H2O => 6 H+ + sulfite + glutathione + 4 Fe2+
   no enzyme is linked to this step in the database
3. sulfite + 2 Fe3+ + H2O => 2 H+ + sulfate + 2 Fe2+
   enzyme: Putative sulfite oxidase subunit YedY, encoded by GNBM-1056

Genes (1): GNBM-1056

The pathway described above is: sulfur oxidation II (Fe+3-dependent)

Identifier: FESULFOX-PWY
Pathway class: Sulfur Oxidation; Chemoautotrophic Energy Metabolism
Evidence: computational
